phaeogem Chordaria linearis: anandamide biosynthesis II
Organism: Chordaria linearis
3 reactions and 12 genes.

reaction | equation | compartment | EC | gene rule | PMID
RXN-20514 | a 1-arachidonoyl-2-acyl-sn-glycerol 3-phosphate + H2O => a 1-arachidonoyl-2-acyl-sn-glycerol + phosphate | cytosol | - | (C_linearis_contig44_10845_1) or (C_linearis_contig11_1277_1) or (C_linearis_contig48_11243_1) or (C_linearis_contig15_3226_1) or (C_linearis_contig109_1109_1) or (C_linearis_contig5_11480_1) or (C_linearis_contig65_13820_1) | -
diacylglycerol cholinephosphotransferase | a 1-arachidonoyl-2-acyl-sn-glycerol + CDP-choline => a 1-arachidonoyl-2-acyl-sn-glycero-3-phosphocholine + CMP + H+ | cytosol | - | (C_linearis_contig8_15514_1) or (C_linearis_contig91_16841_1) or (C_linearis_contig20_5107_1) or (C_linearis_contig43_10618_1) or (C_linearis_contig91_16841_1 and C_linearis_contig8_15514_1) | -
RXN-20553 | an N-(arachidonoyl)ethanolamine plasmalogen + H2O => a 2-acyl-1-Z-alk-1-enyl-sn-glycerol 3-phosphoate + anandamide + H+ | cytosol | - | C_linearis_contig21_5345_1 | -